Reactions with no subsystem in Thermofilum adornatum 1505
Subsystem of KBase model GCF_000813245.1, a genome-scale metabolic model of Thermofilum adornatum 1505. It holds 159 reactions and 49 genes.

- ATP + CoA + fa6 => PPi + AMP + fa6coa in the cytosol. FACOAL160(ISO) (EC 6.2.1.3), encoded by TCARB_RS05000.
- NAD + (S,S)-2,3-Butanediol <=> NADH + H+ + (S)-Acetoin in the cytosol. (S,S)-Butane-2,3-diol:NAD+ oxidoreductase, encoded by iolM [TCARB_RS00900].
- => DNA replication in the cytosol. DNA replication, encoded by TCARB_RS01060 and dnaG [TCARB_RS08680] and TCARB_RS06680 and TCARB_RS08140.
- 35.5403 H2O + 40.1102 ATP + 0.00309647 NAD + 0.00309647 NADP + 0.00309647 CoA + 0.00309647 FAD + 0.00309647 Pyridoxal phosphate + 0.00309647 S-Adenosyl-L-methionine + 0.219088 L-Glutamate + 0.00309647 Heme + 0.00309647 Mn2+ + 0.50987 Glycine + 0.00309647 Zn2+ + 0.427934 L-Alanine + 0.135407 GTP + 0.285438 L-Lysine + 0.200831 L-Aspartate + 0.00309647 GSH + 0.00309647 Sulfate + 0.246697 L-Arginine + 0.0841036 CTP + 0.219088 L-Glutamine + 0.179456 L-Serine + 0.00309647 TPP + 0.00309647 Cu2+ + 0.127801 L-Methionine + 0.0908319 UTP + 0.00309647 Ca2+ + 0.0472019 L-Tryptophan + 0.154519 L-Phenylalanine + 0.120677 L-Tyrosine + 0.0761465 L-Cysteine + 0.00309647 Tetrahydrofolate + 0.00309647 Cl- + 0.375389 L-Leucine + 0.0171748 dATP + 0.00309647 Putrescine + 0.0792636 L-Histidine + 0.184355 L-Proline + 0.200831 L-Asparagine + 0.00309647 Co2+ + 0.352233 L-Valine + 0.211073 L-Threonine + 0.00309647 Calomide + 0.00309647 10-Formyltetrahydrofolate + 0.00309647 K+ + 0.00309647 Riboflavin + 0.0148677 dGTP + 0.00309647 Mg + 0.00309647 Spermidine + 0.241799 L-Isoleucine + 0.00309647 5-Methyltetrahydrofolate + 0.0148677 dCTP + 0.0171748 TTP + 0.00309647 Siroheme + 0.0250106 Bactoprenyl diphosphate + 0.00309647 Fe2+ + 0.00309647 fe3 + 0.00309647 ACP + 0.00309647 2-Demethylmenaquinone 8 + 0.0250106 core oligosaccharide lipid A + 0.00309647 Menaquinone 8 + 0.010648 phosphatidylethanolamine dioctadecanoyl + 0.010648 Phosphatidylglycerol dioctadecanoyl + 0.00309647 Ubiquinone-8 + 0.0250106 Peptidoglycan polymer (n subunits) + 0.010648 Diisoheptadecanoylphosphatidylethanolamine + 0.010648 Dianteisoheptadecanoylphosphatidylethanolamine + 0.010648 Diisoheptadecanoylphosphatidylglycerol + 0.010648 Dianteisoheptadecanoylphosphatidylglycerol + 0.010648 Stearoylcardiolipin (B. subtilis) + 0.010648 Isoheptadecanoylcardiolipin (B. subtilis) + 0.010648 Anteisoheptadecanoylcardiolipin (B. subtilis) + Protein biosynthesis + DNA replication + RNA transcription => 40 ADP + 39.9969 Phosphate + 0.484603 PPi + 40 H+ + 0.00309647 Dimethylbenzimidazole + 0.00309647 Cobinamide + Biomass + 0.00309647 apo-ACP + 0.0250106 Peptidoglycan polymer (n-1 subunits) in the cytosol. GramNegativeBiomass auto biomass, no gene assigned.
- Undecaprenyl-diphospho-N-acetylmuramoyl--N-acetylglucosamine-L-ala-D-glu-meso-2-6-diaminopimeloyl-D-ala-D-ala + Peptidoglycan polymer (n-1 subunits) => Bactoprenyl diphosphate + Peptidoglycan polymer (n subunits) in the cytosol. Peptidoglycan subunit synthesis, no gene assigned.
- H2O + gly-asp-L <=> Glycine + L-Aspartate in the cytosol. aminopeptidase (EC 3.4.13.18), encoded by map [TCARB_RS09545] or TCARB_RS07165 or TCARB_RS00995 or TCARB_RS00995.
- H2O + Gly-Phe <=> Glycine + L-Phenylalanine in the cytosol. Gly-Phe aminopeptidase (EC 3.4.11.2), encoded by map [TCARB_RS09545] or TCARB_RS07165 or TCARB_RS00995 or TCARB_RS00995.
- H2O + L-alanylglycine <=> Glycine + L-Alanine in the cytosol. aminopeptidase (EC 3.4.13.18), encoded by map [TCARB_RS09545] or TCARB_RS07165 or TCARB_RS00995 or TCARB_RS00995.
- H2O + Gly-Tyr <=> Glycine + L-Tyrosine in the cytosol. Gly-Try aminopeptidase (EC 3.4.11.2), encoded by map [TCARB_RS09545] or TCARB_RS07165 or TCARB_RS00995 or TCARB_RS00995.
- H2O + Gly-Gln <=> Glycine + L-Glutamine in the cytosol. aminopeptidase (EC 3.4.13.18), encoded by map [TCARB_RS09545] or TCARB_RS07165 or TCARB_RS00995 or TCARB_RS00995.
- H2O + Gly-Cys <=> Glycine + L-Cysteine in the cytosol. Gly-Cys aminopeptidase (EC 3.4.11.2), encoded by map [TCARB_RS09545] or TCARB_RS07165 or TCARB_RS00995 or TCARB_RS00995.
- H2O + gly-glu-L <=> L-Glutamate + Glycine in the cytosol. methionyl aminopeptidase, encoded by map [TCARB_RS09545] or TCARB_RS07165 or TCARB_RS00995 or TCARB_RS00995.
- H2O + ala-L-glu-L <=> L-Glutamate + L-Alanine in the cytosol. methionyl aminopeptidase, encoded by map [TCARB_RS09545] or TCARB_RS07165 or TCARB_RS00995 or TCARB_RS00995.
- Pyruvate + L-Glutamate => 2-Oxoglutarate + D-Alanine in the cytosol. rxn11174, no gene assigned.
- 2-Oxoglutarate + H+ + Isochorismate => CO2 + Pyruvate + SHCHC in the cytosol. menaquinone biosynthesis protein-related (EC 2.5.1.64, 4.1.1.71, 4.1.3.-), no gene assigned.
- CO2 + Acetyl-CoA + H+ + Reducedferredoxin <=> CoA + Pyruvate + Oxidizedferredoxin in the cytosol. pyruvate ferredoxin oxidoreductase (EC 1.2.7.1), encoded by (TCARB_RS08205 and TCARB_RS08990) or (TCARB_RS08220 and porB [TCARB_RS09000]) or (TCARB_RS08995 and TCARB_RS08215).
- Pyruvate + D-Arabinose => KDO in the cytosol. 3-deoxy-D-manno-octulosonate D-arabinose-lyase (pyruvate-forming) (EC 4.1.2.23), no gene assigned.
- Pyruvate + Succinate => 2-Methylcitrate in the cytosol. methyisocitrate lyase, mitochondrial (EC 4.1.3.30), no gene assigned.
- H2O + ala-L-Thr-L <=> L-Alanine + L-Threonine in the cytosol. methionyl aminopeptidase, encoded by map [TCARB_RS09545] or TCARB_RS07165 or TCARB_RS00995 or TCARB_RS00995.
- H2O + Ala-Gln <=> L-Alanine + L-Glutamine in the cytosol. aminopeptidase (EC 3.4.13.18), encoded by map [TCARB_RS09545] or TCARB_RS07165 or TCARB_RS00995 or TCARB_RS00995.
- H2O + ala-L-asp-L <=> L-Alanine + L-Aspartate in the cytosol. aminopeptidase (EC 3.4.13.18), encoded by map [TCARB_RS09545] or TCARB_RS07165 or TCARB_RS00995 or TCARB_RS00995.
- H2O + Ala-His <=> L-Alanine + L-Histidine in the cytosol. aminopeptidase (EC 3.4.13.18), encoded by map [TCARB_RS09545] or TCARB_RS07165 or TCARB_RS00995 or TCARB_RS00995.
- H2O + H+ + met-L-ala-L <=> L-Alanine + L-Methionine in the cytosol. methionyl aminopeptidase, encoded by map [TCARB_RS09545] or TCARB_RS07165 or TCARB_RS00995 or TCARB_RS00995.
- H2O + Gly-Met <=> Glycine + L-Methionine in the cytosol. aminopeptidase (EC 3.4.13.18), encoded by map [TCARB_RS09545] or TCARB_RS07165 or TCARB_RS00995 or TCARB_RS00995.
- H2O + Gly-Leu <=> Glycine + L-Leucine in the cytosol. Gly-Leu aminopeptidase (EC 3.4.11.2), encoded by map [TCARB_RS09545] or TCARB_RS07165 or TCARB_RS00995 or TCARB_RS00995.
- H2O + gly-asn-L <=> Glycine + L-Asparagine in the cytosol. methionyl aminopeptidase, encoded by map [TCARB_RS09545] or TCARB_RS07165 or TCARB_RS00995 or TCARB_RS00995.
- NADH + Acetate + Glycine + 2 H+ => H2O + NAD + L-Threonine in the cytosol. Threonine dehydrogenase, no gene assigned.
- ATP + NH3 + L-Aspartate => ADP + Phosphate + H+ + L-Asparagine in the cytosol. L-Aspartate:ammonia ligase (ADP-forming) (EC 6.3.1.4), no gene assigned.
- L-Glutamine + Chorismate => Pyruvate + L-Glutamate + H+ + ABEE in the cytosol. para-aminobenzoate synthetase component II, no gene assigned.
- Glycerol-3-phosphate + CDP-1,2-diisopentadecanoylglycerol <=> CMP + Diisopentadecanoylphosphatidylglycerophosphate in the cytosol. isopentadecanoyl-CDPdiacylglycerol:sn-glycerol-3-phosphate 3-phosphatidyltransferase (EC 2.7.8.5), encoded by pgsA [TCARB_RS07025].
- H2O + Diisopentadecanoylphosphatidylglycerophosphate => Phosphate + H+ + Diisopentadecanoylphosphatidylglycerol in the cytosol. isopentadecanoyl-Phosphatidylglycerophosphate phosphohydrolase (EC 3.1.3.27), encoded by TCARB_RS05965.
- Malonyl-acyl-carrierprotein- + 4-methyl-pentanoyl-ACP => CO2 + ACP + 6-methyl-3-oxo-heptanoyl-ACP in the cytosol. 4-methyl-pentanoyl-ACP:malonyl-[acyl-carrier-protein] C-acyltransferase (decarboxylating) (EC 2.3.1.0), encoded by TCARB_RS04965.
- 2-Methylbutyryl-CoA + ACP => CoA + H+ + 2-methylbutyryl-ACP in the cytosol. 2-methylbutanoyl-CoA:[acyl-carrier-protein] transferase (EC 2.3.1.0), no gene assigned.
- Malonyl-acyl-carrierprotein- + 2-methylbutyryl-ACP => CO2 + ACP + 4-methyl-3-oxo-hexanoyl-ACP in the cytosol. 4-methyl-3-oxo-hexanoyl-ACP:malonyl-[acyl-carrier-protein] C-acyltransferase (decarboxylating) (EC 2.3.1.0), encoded by TCARB_RS04965.
- Isovaleryl-CoA + ACP => CoA + H+ + isovaleryl-ACP in the cytosol. 3-methylbutanoyl-CoA:[acyl-carrier-protein] transferase (EC 2.3.1.0), no gene assigned.
- Malonyl-acyl-carrierprotein- + isovaleryl-ACP => CO2 + ACP + 5-methyl-3-oxo-hexanoyl-ACP in the cytosol. 3-methylbutanoyl-ACP:malonyl-[acyl-carrier-protein] C-acyltransferase (decarboxylating) (EC 2.3.1.0), encoded by TCARB_RS04965.
- NADPH + H+ + 5-methyl-3-oxo-hexanoyl-ACP <=> NADP + 5-methyl-3-hydroxy-hexanoyl-ACP in the cytosol. 5-methyl-3-oxo-hexanoyl-ACP:NADP+ oxidoreductase (EC 1.1.1.0), encoded by TCARB_RS05760 and fabG [TCARB_RS05010].
- 5-methyl-3-hydroxy-hexanoyl-ACP => H2O + 5-methyl-trans-hex-2-enoyl-ACP in the cytosol. 5-methyl-3-hydroxy-hexanoyl-ACP hydro-lyase (EC 4.2.1.0), no gene assigned.
- NADH + H+ + 5-methyl-trans-hex-2-enoyl-ACP => NAD + 5-methyl-hexanoyl-ACP in the cytosol. 5-methyl-trans-hex-2-enoyl-ACP:NAD+ oxidoreductase (A-specific) (EC 1.3.1.0), no gene assigned.
- Malonyl-acyl-carrierprotein- + 5-methyl-hexanoyl-ACP => CO2 + ACP + 7-methyl-3-oxo-octanoyl-ACP in the cytosol. 5-methyl-hexanoyl-ACP:malonyl-[acyl-carrier-protein] C-acyltransferase (decarboxylating) (EC 2.3.1.0), encoded by TCARB_RS04965.
- NADPH + H+ + 7-methyl-3-oxo-octanoyl-ACP <=> NADP + 7-methyl-3-hydroxy-octanoyl-ACP in the cytosol. 7-methyl-3-oxo-octanoyl-ACP:NADP+ oxidoreductase (EC 1.1.1.0), encoded by fabG [TCARB_RS05010] and TCARB_RS05760.
- 7-methyl-3-hydroxy-octanoyl-ACP => H2O + 7-methyl-trans-oct-2-enoyl-ACP in the cytosol. 7-methyl-3-hydroxy-octanoyl-ACP hydro-lyase (EC 4.2.1.0), no gene assigned.
- NADH + H+ + 7-methyl-trans-oct-2-enoyl-ACP => NAD + 7-methyl-octanoyl-ACP in the cytosol. 7-methyl-trans-oct-2-enoyl-ACP:NAD+ oxidoreductase (A-specific) (EC 1.3.1.0), no gene assigned.
- Malonyl-acyl-carrierprotein- + 7-methyl-octanoyl-ACP => CO2 + ACP + 9-methyl-3-oxo-decanoyl-ACP in the cytosol. 7-methyl-octanoyl-ACP:malonyl-[acyl-carrier-protein] C-acyltransferase (decarboxylating) (EC 2.3.1.0), encoded by TCARB_RS04965.
- NADPH + H+ + 9-methyl-3-oxo-decanoyl-ACP <=> NADP + 9-methyl-3-hydroxy-decanoyl-ACP in the cytosol. 9-methyl-3-oxo-decanoyl-ACP:NADP+ oxidoreductase (EC 1.1.1.0), encoded by fabG [TCARB_RS05010] and TCARB_RS05760.
- 9-methyl-3-hydroxy-decanoyl-ACP => H2O + 9-methyl-trans-dec-2-enoyl-ACP in the cytosol. 9-methyl-3-hydroxy-decanoyl-ACP hydro-lyase (EC 4.2.1.0), no gene assigned.
- NADH + H+ + 9-methyl-trans-dec-2-enoyl-ACP => NAD + 9-methyl-decanoyl-ACP in the cytosol. 9-methyl-trans-dec-2-enoyl-ACP:NAD+ oxidoreductase (A-specific) (EC 1.3.1.0), no gene assigned.
- Malonyl-acyl-carrierprotein- + 9-methyl-decanoyl-ACP => CO2 + ACP + 11-methyl-3-oxo-dodecanoyl-ACP in the cytosol. 9-methyl-decanoyl-ACP:malonyl-[acyl-carrier-protein] C-acyltransferase (decarboxylating) (EC 2.3.1.0), encoded by TCARB_RS04965.
- NADPH + H+ + 11-methyl-3-oxo-dodecanoyl-ACP <=> NADP + 11-methyl-3-hydroxy-dodecanoyl-ACP in the cytosol. 11-methyl-3-oxo-dodecanoyl-ACP:NADP+ oxidoreductase (EC 1.1.1.0), encoded by fabG [TCARB_RS05010] and TCARB_RS05760.
- 11-methyl-3-hydroxy-dodecanoyl-ACP => H2O + 11-methyl-trans-dodec-2-enoyl-ACP in the cytosol. 11-methyl-3-hydroxy-dodecanoyl-ACP hydro-lyase (EC 4.2.1.0), no gene assigned.
- NADH + H+ + 11-methyl-trans-dodec-2-enoyl-ACP => NAD + 11-methyl-dodecanoyl-ACP in the cytosol. 11-methyl-trans-dodec-2-enoyl-ACP:NAD+ oxidoreductase (A-specific) (EC 1.3.1.0), no gene assigned.
- Malonyl-acyl-carrierprotein- + 11-methyl-dodecanoyl-ACP => CO2 + ACP + 13-methyl-3-oxo-tetra-decanoyl-ACP in the cytosol. 11-methyl-dodecanoyl-ACP:malonyl-[acyl-carrier-protein] C-acyltransferase (decarboxylating) (EC 2.3.1.0), encoded by TCARB_RS04965.
- NADPH + H+ + 13-methyl-3-oxo-tetra-decanoyl-ACP <=> NADP + 13-methyl-3-hydroxy-tetra-decanoyl-ACP in the cytosol. 13-methyl-3-oxo-tetra-decanoyl-ACP:NADP+ oxidoreductase (EC 1.1.1.0), encoded by fabG [TCARB_RS05010] and TCARB_RS05760.
- 13-methyl-3-hydroxy-tetra-decanoyl-ACP => H2O + 13-methyl-trans-tetra-dec-2-enoyl-ACP in the cytosol. 13-methyl-3-hydroxy-tetra-decanoyl-ACP hydro-lyase (EC 4.2.1.0), no gene assigned.
- NADH + H+ + 13-methyl-trans-tetra-dec-2-enoyl-ACP => NAD + 13-methyl-tetra-decanoyl-ACP in the cytosol. 13-methyl-trans-tetra-dec-2-enoyl-ACP:NAD+ oxidoreductase (A-specific) (EC 1.3.1.0), no gene assigned.
- Malonyl-acyl-carrierprotein- + 13-methyl-tetra-decanoyl-ACP => CO2 + ACP + 15-methyl-3-oxo-hexa-decanoyl-ACP in the cytosol. 13-methyl-tetra-decanoyl-ACP:malonyl-[acyl-carrier-protein] C-acyltransferase (decarboxylating) (EC 2.3.1.0), encoded by TCARB_RS04965.
- NADPH + H+ + 15-methyl-3-oxo-hexa-decanoyl-ACP <=> NADP + 15-methyl-3-hydroxy-hexa-decanoyl-ACP in the cytosol. 15-methyl-3-oxo-hexa-decanoyl-ACP:NADP+ oxidoreductase (EC 1.1.1.0), encoded by TCARB_RS05760 and fabG [TCARB_RS05010].
- 15-methyl-3-hydroxy-hexa-decanoyl-ACP => H2O + 15-methyl-trans-hexa-dec-2-enoyl-ACP in the cytosol. 15-methyl-3-hydroxy-hexa-decanoyl-ACP hydro-lyase (EC 4.2.1.0), no gene assigned.
- NADH + H+ + 15-methyl-trans-hexa-dec-2-enoyl-ACP => NAD + 15-methyl-hexa-decanoyl-ACP in the cytosol. 15-methyl-trans-hexa-dec-2-enoyl-ACP:NAD+ oxidoreductase (A-specific) (EC 1.3.1.0), no gene assigned.
- CoA + 2 H+ + 15-methyl-hexa-decanoyl-ACP => fa11coa + ACP in the cytosol. 15-methyl-hexa-decanoyl-ACP:[acyl-carrier-protein] transferase (EC 2.3.1.0), no gene assigned.
- fa11coa + 1-isoheptadecanoyl-sn-glycerol 3-phosphate => CoA + H+ + 1,2-diisoheptadecanoyl-sn-glycerol 3-phosphate in the cytosol. isoheptadecanoyl-1-acylglycerol-3-phosphate O-acyltransferase (EC 2.3.1.51), no gene assigned.
- CTP + 1,2-diisoheptadecanoyl-sn-glycerol 3-phosphate => PPi + H+ + CDP-1,2-diisoheptadecanoylglycerol in the cytosol. isoheptadecanoyl-phosphatidate cytidylyltransferase (EC 2.7.7.41), no gene assigned.
- Glycerol-3-phosphate + CDP-1,2-diisoheptadecanoylglycerol <=> CMP + Diisoheptadecanoylphosphatidylglycerophosphate in the cytosol. isoheptadecanoyl-CDPdiacylglycerol:sn-glycerol-3-phosphate 3-phosphatidyltransferase (EC 2.7.8.5), encoded by pgsA [TCARB_RS07025].
- H2O + Diisoheptadecanoylphosphatidylglycerophosphate => Phosphate + H+ + Diisoheptadecanoylphosphatidylglycerol in the cytosol. isoheptadecanoyl-Phosphatidylglycerophosphate phosphohydrolase (EC 3.1.3.27), encoded by TCARB_RS05965.
- 2 Diisoheptadecanoylphosphatidylglycerol => Glycerol + Isoheptadecanoylcardiolipin (B. subtilis) in the cytosol. isoheptadecanoyl-cardiolipin synthase, no gene assigned.
- L-Serine + CDP-1,2-diisoheptadecanoylglycerol => CMP + 2 H+ + Diisoheptadecanoylphosphatidylserine in the cytosol. isoheptadecanoyl-CDPdiacylglycerol-serine O-phosphatidyltransferase (EC 2.7.8.8), no gene assigned.
- 2 H+ + Diisoheptadecanoylphosphatidylserine => CO2 + Diisoheptadecanoylphosphatidylethanolamine in the cytosol. isoheptadecanoyl-phosphatidylserine decarboxylase (EC 4.1.1.65), no gene assigned.
- Glycerol-3-phosphate + fa11coa => CoA + 1-isoheptadecanoyl-sn-glycerol 3-phosphate in the cytosol. isoheptadecanoyl-glycerol-3-phosphate O-acyltransferase (EC 2.3.1.15), no gene assigned.
- NADPH + H+ + 4-methyl-3-oxo-hexanoyl-ACP <=> NADP + 4-methyl-3-hydroxy-hexanoyl-ACP in the cytosol. 4-methyl-3-oxo-hexanoyl-ACP:NADP+ oxidoreductase (EC 1.1.1.0), encoded by fabG [TCARB_RS05010] and TCARB_RS05760.
- 4-methyl-3-hydroxy-hexanoyl-ACP => H2O + 4-methyl-trans-hex-2-enoyl-ACP in the cytosol. 4-methyl-3-hydroxy-hexanoyl-ACP hydro-lyase (EC 4.2.1.0), no gene assigned.
- NADH + H+ + 4-methyl-trans-hex-2-enoyl-ACP => NAD + 4-methyl-hexanoyl-ACP in the cytosol. 4-methyl-trans-hex-2-enoyl-ACP:NAD+ oxidoreductase (A-specific) (EC 1.3.1.0), no gene assigned.
- Malonyl-acyl-carrierprotein- + 4-methyl-hexanoyl-ACP => CO2 + ACP + 6-methyl-3-oxo-octanoyl-ACP in the cytosol. 4-methyl-hexanoyl-ACP:malonyl-[acyl-carrier-protein] C-acyltransferase (decarboxylating) (EC 2.3.1.0), encoded by TCARB_RS04965.
- NADPH + H+ + 6-methyl-3-oxo-octanoyl-ACP <=> NADP + 6-methyl-3-hydroxy-octanoyl-ACP in the cytosol. 6-methyl-3-oxo-octanoyl-ACP:NADP+ oxidoreductase (EC 1.1.1.0), encoded by fabG [TCARB_RS05010] and TCARB_RS05760.
- 6-methyl-3-hydroxy-octanoyl-ACP => H2O + 6-methyl-trans-oct-2-enoyl-ACP in the cytosol. 6-methyl-3-hydroxy-octanoyl-ACP hydro-lyase (EC 4.2.1.0), no gene assigned.
- NADH + H+ + 6-methyl-trans-oct-2-enoyl-ACP => NAD + 6-methyl-octanoyl-ACP in the cytosol. 6-methyl-trans-oct-2-enoyl-ACP:NAD+ oxidoreductase (A-specific) (EC 1.3.1.0), no gene assigned.
- Malonyl-acyl-carrierprotein- + 6-methyl-octanoyl-ACP => CO2 + ACP + 8-methyl-3-oxo-decanoyl-ACP in the cytosol. 6-methyl-octanoyl-ACP:malonyl-[acyl-carrier-protein] C-acyltransferase (decarboxylating) (EC 2.3.1.0), encoded by TCARB_RS04965.
- NADPH + H+ + 8-methyl-3-oxo-decanoyl-ACP <=> NADP + 8-methyl-3-hydroxy-decanoyl-ACP in the cytosol. 8-methyl-3-oxo-decanoyl-ACP:NADP+ oxidoreductase (EC 1.1.1.0), encoded by fabG [TCARB_RS05010] and TCARB_RS05760.
- 8-methyl-3-hydroxy-decanoyl-ACP => H2O + 8-methyl-trans-dec-2-enoyl-ACP in the cytosol. 8-methyl-3-hydroxy-decanoyl-ACP hydro-lyase (EC 4.2.1.0), no gene assigned.
- NADH + H+ + 8-methyl-trans-dec-2-enoyl-ACP => NAD + 8-methyl-decanoyl-ACP in the cytosol. 8-methyl-trans-dec-2-enoyl-ACP:NAD+ oxidoreductase (A-specific) (EC 1.3.1.0), no gene assigned.
- Malonyl-acyl-carrierprotein- + 8-methyl-decanoyl-ACP => CO2 + ACP + 10-methyl-3-oxo-dodecanoyl-ACP in the cytosol. 8-methyl-decanoyl-ACP:malonyl-[acyl-carrier-protein] C-acyltransferase (decarboxylating) (EC 2.3.1.0), encoded by TCARB_RS04965.
- NADPH + H+ + 10-methyl-3-oxo-dodecanoyl-ACP <=> NADP + 10-methyl-3-hydroxy-dodecanoyl-ACP in the cytosol. 10-methyl-3-oxo-dodecanoyl-ACP:NADP+ oxidoreductase (EC 1.1.1.0), encoded by fabG [TCARB_RS05010] and TCARB_RS05760.
- 10-methyl-3-hydroxy-dodecanoyl-ACP => H2O + 10-methyl-trans-dodec-2-enoyl-ACP in the cytosol. 10-methyl-3-hydroxy-dodecanoyl-ACP hydro-lyase (EC 4.2.1.0), no gene assigned.
- NADH + H+ + 10-methyl-trans-dodec-2-enoyl-ACP => NAD + 10-methyl-dodecanoyl-ACP in the cytosol. 10-methyl-trans-dodec-2-enoyl-ACP:NAD+ oxidoreductase (A-specific) (EC 1.3.1.0), no gene assigned.
- Malonyl-acyl-carrierprotein- + 10-methyl-dodecanoyl-ACP => CO2 + ACP + 12-methyl-3-oxo-tetra-decanoyl-ACP in the cytosol. 10-methyl-dodecanoyl-ACP:malonyl-[acyl-carrier-protein] C-acyltransferase (decarboxylating) (EC 2.3.1.0), encoded by TCARB_RS04965.
- NADPH + H+ + 12-methyl-3-oxo-tetra-decanoyl-ACP <=> NADP + 12-methyl-3-hydroxy-tetra-decanoyl-ACP in the cytosol. 12-methyl-3-oxo-tetra-decanoyl-ACP:NADP+ oxidoreductase (EC 1.1.1.0), encoded by fabG [TCARB_RS05010] and TCARB_RS05760.
- 12-methyl-3-hydroxy-tetra-decanoyl-ACP => H2O + 12-methyl-trans-tetra-dec-2-enoyl-ACP in the cytosol. 12-methyl-3-hydroxy-tetra-decanoyl-ACP hydro-lyase (EC 4.2.1.0), no gene assigned.
- NADH + H+ + 12-methyl-trans-tetra-dec-2-enoyl-ACP => NAD + 12-methyl-tetra-decanoyl-ACP in the cytosol. 12-methyl-trans-tetra-dec-2-enoyl-ACP:NAD+ oxidoreductase (A-specific) (EC 1.3.1.0), no gene assigned.
- Malonyl-acyl-carrierprotein- + 12-methyl-tetra-decanoyl-ACP => CO2 + ACP + 14-methyl-3-oxo-hexa-decanoyl-ACP in the cytosol. 12-methyl-tetra-decanoyl-ACP:malonyl-[acyl-carrier-protein] C-acyltransferase (decarboxylating) (EC 2.3.1.0), encoded by TCARB_RS04965.
- NADPH + H+ + 14-methyl-3-oxo-hexa-decanoyl-ACP <=> NADP + 14-methyl-3-hydroxy-hexa-decanoyl-ACP in the cytosol. 14-methyl-3-oxo-hexa-decanoyl-ACP:NADP+ oxidoreductase (EC 1.1.1.0), encoded by TCARB_RS05760 and fabG [TCARB_RS05010].
- 14-methyl-3-hydroxy-hexa-decanoyl-ACP => H2O + 14-methyl-trans-hexa-dec-2-enoyl-ACP in the cytosol. 14-methyl-3-hydroxy-hexa-decanoyl-ACP hydro-lyase (EC 4.2.1.0), no gene assigned.
- NADH + H+ + 14-methyl-trans-hexa-dec-2-enoyl-ACP => NAD + 14-methyl-hexa-decanoyl-ACP in the cytosol. 14-methyl-trans-hexa-dec-2-enoyl-ACP:NAD+ oxidoreductase (A-specific) (EC 1.3.1.0), no gene assigned.
- CoA + 2 H+ + 14-methyl-hexa-decanoyl-ACP => fa12coa + ACP in the cytosol. 14-methyl-hexa-decanoyl-ACP:[acyl-carrier-protein] transferase (EC 2.3.1.0), no gene assigned.
- Glycerol-3-phosphate + fa12coa => CoA + 1-anteisoheptadecanoyl-sn-glycerol 3-phosphate in the cytosol. anteisoheptadecanoyl-glycerol-3-phosphate O-acyltransferase (EC 2.3.1.15), no gene assigned.
- fa12coa + 1-anteisoheptadecanoyl-sn-glycerol 3-phosphate => CoA + H+ + 1,2-dianteisoheptadecanoyl-sn-glycerol 3-phosphate in the cytosol. anteisoheptadecanoyl-1-acylglycerol-3-phosphate O-acyltransferase (EC 2.3.1.51), no gene assigned.
- CTP + 1,2-dianteisoheptadecanoyl-sn-glycerol 3-phosphate => PPi + H+ + CDP-1,2-dianteisoheptadecanoylglycerol in the cytosol. anteisoheptadecanoyl-phosphatidate cytidylyltransferase (EC 2.7.7.41), no gene assigned.
- Glycerol-3-phosphate + CDP-1,2-dianteisoheptadecanoylglycerol <=> CMP + Dianteisoheptadecanoylphosphatidylglycerophosphate in the cytosol. anteisoheptadecanoyl-CDPdiacylglycerol:sn-glycerol-3-phosphate 3-phosphatidyltransferase (EC 2.7.8.5), encoded by pgsA [TCARB_RS07025].
- H2O + Dianteisoheptadecanoylphosphatidylglycerophosphate => Phosphate + H+ + Dianteisoheptadecanoylphosphatidylglycerol in the cytosol. anteisoheptadecanoyl-Phosphatidylglycerophosphate phosphohydrolase (EC 3.1.3.27), encoded by TCARB_RS05965.
- 2 Dianteisoheptadecanoylphosphatidylglycerol => Glycerol + Anteisoheptadecanoylcardiolipin (B. subtilis) in the cytosol. anteisoheptadecanoyl-cardiolipin synthase, no gene assigned.
- L-Serine + CDP-1,2-dianteisoheptadecanoylglycerol => CMP + 2 H+ + Dianteisoheptadecanoylphosphatidylserine in the cytosol. anteisoheptadecanoyl-CDPdiacylglycerol-serine O-phosphatidyltransferase (EC 2.7.8.8), no gene assigned.
- 2 H+ + Dianteisoheptadecanoylphosphatidylserine => CO2 + Dianteisoheptadecanoylphosphatidylethanolamine in the cytosol. anteisoheptadecanoyl-phosphatidylserine decarboxylase (EC 4.1.1.65), no gene assigned.
- NADPH + H+ + 6-methyl-3-oxo-heptanoyl-ACP <=> NADP + 6-methyl-3-hydroxy-heptanoyl-ACP in the cytosol. 6-methyl-3-oxo-heptanoyl-ACP:NADP+ oxidoreductase (EC 1.1.1.0), encoded by TCARB_RS05760 and fabG [TCARB_RS05010].
- NAD + TTP <=> NADP + H+ + dTDP in the cytosol. NAD kinase (dTTP) (EC 2.7.1.23), encoded by TCARB_RS08580.
- H2O + gly-pro-L => Glycine + L-Proline in the cytosol. methionyl aminopeptidase, encoded by map [TCARB_RS09545] or TCARB_RS07165 or TCARB_RS00995 or TCARB_RS00995.
- ATP + CoA + fa4 => PPi + AMP + fa4coa in the cytosol. FACOAL150(anteiso) (EC 6.2.1.3), encoded by TCARB_RS05000.
- Glycerol-3-phosphate + CDP-1,2-dianteisopentadecanoylglycerol <=> CMP + Dianteisopentadecanoylphosphatidylglycerophosphate in the cytosol. anteisopentadecanoyl-CDPdiacylglycerol:sn-glycerol-3-phosphate 3-phosphatidyltransferase (EC 2.7.8.5), encoded by pgsA [TCARB_RS07025].
- H2O + Dianteisopentadecanoylphosphatidylglycerophosphate => Phosphate + H+ + Dianteisopentadecanoylphosphatidylglycerol in the cytosol. anteisopentadecanoyl-Phosphatidylglycerophosphate phosphohydrolase (EC 3.1.3.27), encoded by TCARB_RS05965.
- Malonyl-acyl-carrierprotein- + 6-methyl-heptanoyl-ACP => CO2 + ACP + 8-methyl-3-oxo-nonanoyl-ACP in the cytosol. 6-methyl-heptanoyl-ACP:malonyl-[acyl-carrier-protein] C-acyltransferase (decarboxylating) (EC 2.3.1.0), encoded by TCARB_RS04965.
- NADPH + H+ + 8-methyl-3-oxo-nonanoyl-ACP <=> NADP + 8-methyl-3-hydroxy-nonanoyl-ACP in the cytosol. 8-methyl-3-oxo-nonanoyl-ACP:NADP+ oxidoreductase (EC 1.1.1.0), encoded by fabG [TCARB_RS05010] and TCARB_RS05760.
- Acetyl-CoA + Carboxybiotin-carboxyl-carrier protein => Malonyl-CoA + Holo-[carboxylase] in the cytosol. Acetyl-CoA:carbon-dioxide ligase (ADP-forming) (EC 6.4.1.2), encoded by TCARB_RS06800.
- => RNA transcription in the cytosol. RNA transcription, encoded by TCARB_RS03860 and TCARB_RS00830.
- Glycerol-3-phosphate + CDP-1,2-diisohexadecanoylglycerol <=> CMP + Diisohexadecanoylphosphatidylglycerophosphate in the cytosol. isohexadecanoyl-CDPdiacylglycerol:sn-glycerol-3-phosphate 3-phosphatidyltransferase (EC 2.7.8.5), encoded by pgsA [TCARB_RS07025].
- H2O + Diisohexadecanoylphosphatidylglycerophosphate => Phosphate + H+ + Diisohexadecanoylphosphatidylglycerol in the cytosol. isohexadecanoyl-Phosphatidylglycerophosphate phosphohydrolase (EC 3.1.3.27), encoded by TCARB_RS05965.
- H2O + Ala-Leu => L-Alanine + L-Leucine in the cytosol. aminopeptidase (EC 3.4.13.18), encoded by map [TCARB_RS09545] or TCARB_RS07165 or TCARB_RS00995 or TCARB_RS00995.
- ATP + CoA + fa12 => PPi + AMP + fa12coa in the cytosol. FACOAL170(anteiso) (EC 6.2.1.3), encoded by TCARB_RS05000.
- => Protein biosynthesis in the cytosol. Protein biosynthesis, encoded by metG [TCARB_RS09270] and serS [TCARB_RS08070] and TCARB_RS00820 and alaS [TCARB_RS07035] and TCARB_RS09085 and aspS [TCARB_RS09330] and TCARB_RS07630 and TCARB_RS09145 and leuS [TCARB_RS09135] and cysS [TCARB_RS01310] and TCARB_RS02725 and hisS [TCARB_RS09460] and asnS [TCARB_RS01190] and metG [TCARB_RS06525] and ileS [TCARB_RS06660] and TCARB_RS00415 and pheT [TCARB_RS01610] and pheS [TCARB_RS01605].
- Malonyl-acyl-carrierprotein- + 12-methyl-tridecanoyl-ACP => CO2 + ACP + 14-methyl-3-oxo-pentadecanoyl-ACP in the cytosol. 12-methyl-tridecanoyl-ACP:malonyl-[acyl-carrier-protein] C-acyltransferase (decarboxylating) (EC 2.3.1.0), encoded by TCARB_RS04965.
- NADPH + H+ + 14-methyl-3-oxo-pentadecanoyl-ACP <=> NADP + 14-methyl-3-hydroxy-pentadecanoyl-ACP in the cytosol. 14-methyl-3-oxo-pentadecanoyl-ACP:NADP+ oxidoreductase (EC 1.1.1.0), encoded by TCARB_RS05760 and fabG [TCARB_RS05010].
- Malonyl-acyl-carrierprotein- + isobutyryl-ACP => CO2 + ACP + 4-methyl-3-oxo-pentanoyl-ACP in the cytosol. 2-methylpropionyl-ACP:malonyl-[acyl-carrier-protein] C-acyltransferase (decarboxylating) (EC 2.3.1.0), encoded by TCARB_RS04965.
- NADPH + H+ + 4-methyl-3-oxo-pentanoyl-ACP <=> NADP + 4-methyl-3-hydroxy-pentanoyl-ACP in the cytosol. 4-methyl-3-oxo-pentanoyl-ACP:NADP+ oxidoreductase (EC 1.1.1.0), encoded by TCARB_RS05760 and fabG [TCARB_RS05010].
- hexadecanoyl-acp + Malonyl-acyl-carrierprotein- => CO2 + ACP + 3-Oxooctodecanoyl-ACP in the cytosol. 3-Oxooctodecanoyl-ACP:malonyl-[acyl-carrier-protein] C-acyltransferase (decarboxylating) (EC 2.3.1.0), encoded by TCARB_RS04965.
- NADPH + H+ + 3-Oxooctodecanoyl-ACP <=> NADP + 3-Hydroxyoctodecanoyl-ACP in the cytosol. 3-Hydroxyoctodecanoyl-ACP:NADP+ oxidoreductase (EC 1.1.1.0), encoded by TCARB_RS05760 and fabG [TCARB_RS05010].
- H2O + 5-Hydroxyisourate => CO2 + H+ + (R)-Allantoin in the cytosol. rxn04132, no gene assigned.
- ATP + CoA + fa1 => PPi + AMP + fa1coa in the cytosol. FACOAL140(ISO) (EC 6.2.1.3), encoded by TCARB_RS05000.
- H2O + alpha-Methyl-D-glucoside <=> D-Glucose + Methanol in the cytosol. beta-glucosidase (methyl-alpha-D-glucoside) (EC 3.2.1.21), encoded by bgaS [TCARB_RS05445] and TCARB_RS05330 and bgaS [TCARB_RS02045].
- H2O + beta-Methylglucoside <=> D-Glucose + Methanol in the cytosol. beta-glucosidase (EC 3.2.1.21), encoded by bgaS [TCARB_RS05445] and TCARB_RS05330 and bgaS [TCARB_RS02045].
- ATP + CoA + fa11 => PPi + AMP + fa11coa in the cytosol. FACOAL170(ISO) (EC 6.2.1.3), encoded by TCARB_RS05000.
- D-glucose-6-phosphate <=> D-fructose-6-phosphate in the cytosol. D-glucose-6-phosphate aldose-ketose-isomerase (EC 5.3.1.9), encoded by TCARB_RS09465.
- ATP + CoA + fa3 => PPi + AMP + fa3coa in the cytosol. FACOAL150(ISO) (EC 6.2.1.3), encoded by TCARB_RS05000.
- NAD + Dihydrolipoamide <=> NADH + H+ + Lipoamide in the cytosol. Dihydrolipoamide:NAD+ oxidoreductase (EC 1.8.1.4), encoded by TCARB_RS05860.
- Phosphate + Glycogen <=> Glucose-1-phosphate + glycogen(n-1) in the cytosol. 1,4-alpha-glucan-branching enzyme, encoded by TCARB_RS05525.
- H2O + 5-Hydroxyisourate => CO2 + H+ + Allantoin in the cytosol. rxn04133, no gene assigned.
- H2O + Acetamide => NH3 + Acetate in the cytosol. Acetamide amidohydrolase (EC 3.5.1.4), encoded by TCARB_RS02635.
- Malonyl-acyl-carrierprotein- + 8-methyl-nonanoyl-ACP => CO2 + ACP + 10-methyl-3-oxo-undecanoyl-ACP in the cytosol. 8-methyl-nonanoyl-ACP:malonyl-[acyl-carrier-protein] C-acyltransferase (decarboxylating) (EC 2.3.1.0), encoded by TCARB_RS04965.
- NADPH + H+ + 10-methyl-3-oxo-undecanoyl-ACP <=> NADP + 10-methyl-3-hydroxy-undecanoyl-ACP in the cytosol. 10-methyl-3-oxo-undecanoyl-ACP:NADP+ oxidoreductase (EC 1.1.1.0), encoded by TCARB_RS05760 and fabG [TCARB_RS05010].
- Glycerol-3-phosphate + CDP-1,2-diisotetradecanoylglycerol <=> CMP + Diisotetradecanoylphosphatidylglycerophosphate in the cytosol. isotetradecanoyl-CDPdiacylglycerol:sn-glycerol-3-phosphate 3-phosphatidyltransferase (EC 2.7.8.5), encoded by pgsA [TCARB_RS07025].
- H2O + Diisotetradecanoylphosphatidylglycerophosphate => Phosphate + H+ + Diisotetradecanoylphosphatidylglycerol in the cytosol. isotetradecanoyl-Phosphatidylglycerophosphate phosphohydrolase (EC 3.1.3.27), encoded by TCARB_RS05965.
- Malonyl-acyl-carrierprotein- + 10-methyl-undecanoyl-ACP => CO2 + ACP + 12-methyl-3-oxo-tridecanoyl-ACP in the cytosol. 10-methyl-undecanoyl-ACP:malonyl-[acyl-carrier-protein] C-acyltransferase (decarboxylating) (EC 2.3.1.0), encoded by TCARB_RS04965.
- NADPH + H+ + 12-methyl-3-oxo-tridecanoyl-ACP <=> NADP + 12-methyl-3-hydroxy-tridecanoyl-ACP in the cytosol. 12-methyl-3-oxo-tridecanoyl-ACP:NADP+ oxidoreductase (EC 1.1.1.0), encoded by fabG [TCARB_RS05010] and TCARB_RS05760.
- Allantoate => H2O + Allantoin in the cytosol. Allantoin amidohydrolase (EC 3.5.2.5), no gene assigned.
- 2 H2O + 2 Tiglyl-CoA => O2 + 2 2-Methylbutyryl-CoA in the cytosol. (S)-2-methylbutanoyl-CoA:oxygen 2,3-oxidoreductase (EC 1.3.99.2), no gene assigned.
- 3 Phosphate + 3 H+ + Guanosine => 3 H2O + GTP in the cytosol. Nucleoside triphosphatase, no gene assigned.
- ADP + H+ + D-Arabinose5-phosphate => ATP + D-Arabinose in the cytosol. ATP:D-arabinose 5-phosphotransferase (EC 2.7.1.54), no gene assigned.
- 2 O2 + 2 H+ + CoproporphyrinogenIII => 2 CO2 + 2 H2O2 + ProtoporphyrinogenIX in the cytosol. coproporphyrinogen oxidase, no gene assigned.
- 2 Hydantoin-propionate => O2 + 2 H+ + 2 4-Imidazolone-5-propanoate in the cytosol. rxn00050 (EC 1.14.13.-), no gene assigned.
- 2 Phosphatidylglycerol dioctadecanoyl => Glycerol + Stearoylcardiolipin (B. subtilis) in the cytosol. stearoyl-cardiolipin synthase, no gene assigned.
- O2 + 2-Octaprenyl-6-methoxyphenol => H2O + 2-Octaprenyl-6-methoxy-1,4-benzoquinone in the cytosol. 2-octaprenyl-6-methoxyphenol hydroxylase, no gene assigned.
- 2 Phosphate + Maltose => H2O + 2 Glucose-1-phosphate in the cytosol. alpha-D-Glucose-1-phosphate:alpha-D-glucose-1-phosphate 4-alpha-D-glucosyltransferase (dephosphorylating) (EC 2.4.1.139), no gene assigned.
- 2 H2O + NADP + H+ + 2 Citrulline + 2 NO => NADPH + 3 O2 + 2 L-Arginine in the cytosol. L-Arginine,NADPH:oxygen oxidoreductase (nitric-oxide-forming) (EC 1.14.13.39), no gene assigned.
- NADH + NH3 + H+ + Hydroxypyruvate => H2O + NAD + L-Serine in the cytosol. L-serine:NAD+ oxidoreductase (deaminating) (EC 1.4.1.7), no gene assigned.
- H2O + NAD + N2 => NADH + H+ + Nitrous oxide in the cytosol. Nitrogen:(NAD) oxidoreductase (N2O-forming) (EC 1.7.99.6), no gene assigned.
- NH3 + H2O2 + Glycolaldehyde => H2O + O2 + Aminoethanol in the cytosol. Ethanolamine:oxygen oxidoreductase (deaminating) (EC 1.4.3.8), no gene assigned.
- Isopentenyldiphosphate + all-trans-Heptaprenyl diphosphate => PPi + H+ + Farnesylfarnesylgeraniol in the cytosol. rxn12008 (EC 2.5.1.-), no gene assigned.
- O2 + 2 2-Octaprenylphenol => 2 2-Octaprenyl-6-hydroxyphenol in the cytosol. 2-octaprenylphenol hydroxylase, no gene assigned.
- Formaldehyde + 3-Methyl-2-oxobutanoate => 2-Dehydropantoate in the cytosol. 2-dehydropantoate formaldehyde-lyase (3-methyl-2-oxobutanoate-forming) (EC 2.1.2.11, 4.1.2.12), no gene assigned.
- NAD + 4-Hydroxy-benzylalcohol => NADH + H+ + p-Hydroxybenzaldehyde in the cytosol. 4-hydroxy-benzyl-alcohol dehydrogenase, no gene assigned.
- S-Adenosyl-L-methionine + Tetrahydropteroyltri-L-glutamate => S-Adenosyl-homocysteine + H+ + 5-Methyltetrahydropteroyltri-L-glutamate in the cytosol. Methyltransferase (EC 2.1.1.-), encoded by TCARB_RS05750.
- 2 S-Adenosyl-homocysteine + 2 H+ + Theophylline => 2 S-Adenosyl-L-methionine + XAN in the cytosol. rxn12060, no gene assigned.
- H2O2 + trdrd => 2 H2O + trdox in the cytosol. hydrogen peroxide reductase (thioredoxin) (EC 1.11.1.-), encoded by TCARB_RS08130.
- H2O + NH3 + Acetylphosphate + trdox => Phosphate + Glycine + H+ + trdrd in the cytosol. acetyl-phosphate ammonia:thioredoxin disulfide oxidoreductase(glycine-forming) (EC 1.21.4.2), no gene assigned.